GDP-alpha-D-mannose biosynthesis in Rehaibacterium terrae

Class: Nucleotide-sugar biosynthesis. Proteins placed by automatic annotation (unreviewed entries).

Sub-pathway: GDP-alpha-D-mannose from alpha-D-mannose 1-phosphate (GTP route)
Step 1 of 1: mannose-1-phosphate guanylyltransferase (EC 2.7.7.13). Genes: HNQ58_000483 (A0A7W7V7D0)
  alpha-D-mannose 1-phosphate + GTP + H(+) = GDP-alpha-D-mannose + diphosphate [RHEA:15229]
